Betaine biosynthesis via choline pathway in Capsicum baccatum

Class: Amine and polyamine biosynthesis. Proteins placed by automatic annotation (unreviewed entries).

Sub-pathway: betaine aldehyde from choline (monooxygenase route)
Step 1 of 1: choline monooxygenase (EC 1.14.15.7). Genes: CQW23_16611 (A0A2G2WBE9)
  choline + 2 reduced [2Fe-2S]-[ferredoxin] + O2 + 2 H(+) = betaine aldehyde hydrate + 2 oxidized [2Fe-2S]-[ferredoxin] + H2O [RHEA:17769]
